Coenzyme A biosynthesis in Propionibacterium australiense

Class: Cofactor biosynthesis. Proteins placed by automatic annotation (unreviewed entries).

Sub-pathway: CoA from (R)-pantothenate
Step 1 of 5: pantothenate kinase (EC 2.7.1.33). Genes: coaA (PROPAUS_1247, A0A383S5S2)
  (R)-pantothenate + ATP = (R)-4'-phosphopantothenate + ADP + H(+) [RHEA:16373]
Step 3 of 5: phosphopantothenoylcysteine decarboxylase (EC 4.1.1.36); phosphopantothenate--cysteine ligase (CTP) (EC 6.3.2.5). Genes: coaBC (PROPAUS_2499, A0A383S9K3)
  N-[(R)-4-phosphopantothenoyl]-L-cysteine + H(+) = (R)-4'-phosphopantetheine + CO2 [RHEA:16793]
  (R)-4'-phosphopantothenate + L-cysteine + CTP = N-[(R)-4-phosphopantothenoyl]-L-cysteine + CMP + diphosphate + H(+) [RHEA:19397]
Step 4 of 5: pantetheine-phosphate adenylyltransferase (EC 2.7.7.3). Genes: coaD (PROPAUS_2029, A0A383S892)
  (R)-4'-phosphopantetheine + ATP + H(+) = 3'-dephospho-CoA + diphosphate [RHEA:19801]
Step 5 of 5: dephospho-CoA kinase (EC 2.7.1.24). Genes: coaE (PROPAUS_0585, A0A383S3V8)
  3'-dephospho-CoA + ATP = ADP + CoA + H(+) [RHEA:18245]
